A KEGG organism pathway
Organism: Infirmifilum lucidum (Prokaryotes > Archaea > Thermoproteota > Infirmifilum)
Genes are placed on KEGG's reference pathway by orthology. The organism may not use every step.
Only part of this genome's gene assignments is listed here.

Reaction sequence 1:
(1) D-Fructose 6-phosphate <=> D-Mannose 6-phosphate. D-Mannose 6-phosphate <=> D-Fructose 6-phosphate (R00772, EC 5.3.1.8). Catalysed by glucose/mannose-6-phosphate isomerase: IG193_04010.
(2) D-Mannose 6-phosphate <=> D-Mannose 1-phosphate (R01818, EC 5.4.2.8). Catalysed by phosphomannomutase / phosphoglucomutase: IG193_03250, IG193_03490.
(3) D-Mannose 1-phosphate => GDP-mannose. GTP + D-Mannose 1-phosphate <=> Diphosphate + GDP-mannose (R00885, EC 2.7.7.13). Catalysed by mannose-1-phosphate guanylyltransferase: IG193_02260, IG193_03245, IG193_06985.

Further reactions:
  D-Fructose 1,6-bisphosphate => D-Fructose 6-phosphate. D-Fructose 1,6-bisphosphate + H2O <=> D-Fructose 6-phosphate + Orthophosphate (R00762, EC 3.1.3.11). Catalysed by fructose 1,6-bisphosphate aldolase/phosphatase: IG193_06710.
  D-Fructose 1,6-bisphosphate <=> D-Glyceraldehyde 3-phosphate. D-Fructose 1,6-bisphosphate <=> Glycerone phosphate + D-Glyceraldehyde 3-phosphate (R01068, EC 4.1.2.13). Catalysed by fructose 1,6-bisphosphate aldolase/phosphatase: IG193_06710; fructose-bisphosphate aldolase, class I: IG193_08410; fructose-bisphosphate aldolase / 2-amino-3,7-dideoxy-D-threo-hept-6-ulosonate synthase: IG193_03385.
  D-Glyceraldehyde 3-phosphate <=> Glycerone phosphate (R01015, EC 5.3.1.1). Catalysed by triosephosphate isomerase (TIM): tpiA (IG193_03235).
  D-Fructose 1-phosphate <=> Glycerone phosphate + D-Glyceraldehyde (R02568, EC 4.1.2.13). Catalysed by fructose 1,6-bisphosphate aldolase/phosphatase: IG193_06710; fructose-bisphosphate aldolase, class I: IG193_08410; fructose-bisphosphate aldolase / 2-amino-3,7-dideoxy-D-threo-hept-6-ulosonate synthase: IG193_03385.
  D-Mannose => D-Mannose 6-phosphate. Protein N(pi)-phospho-L-histidine + D-Mannose <=> Protein histidine + D-Mannose 6-phosphate (R02630, EC 2.7.1.191). Catalysed by mannose PTS system EIIA component: IG193_01870; mannose PTS system EIIAB component: IG193_01875; mannose PTS system EIID component: IG193_01860.
  D-Allose 6-phosphate <=> D-Allulose 6-phosphate (R09030, EC 5.3.1.6). Catalysed by ribose 5-phosphate isomerase B: IG193_07875.

This pathway is Fructose and mannose metabolism - Infirmifilum lucidum.
KEGG pathway thel00051
Class: Metabolism > Carbohydrate metabolism

Modules complete in this genome:
  GDP-Man biosynthesis, Fru-6P => GDP-Man (M01000)
